A KEGG organism pathway
Organism: Bombilactobacillus bombi (Prokaryotes > Bacteria > Bacilli > Bombilactobacillus)
Projected from a reference pathway through KEGG orthologs, so not all of it need apply to this organism.
Only part of this genome's gene assignments is listed here.

[Genes]
* DS830_07395: replicative DNA helicase [K02314; EC 5.6.2.3]
* DS830_02695: DNA primase [K02316; EC 2.7.7.101]
* polA (DS830_01820): DNA polymerase I [K02335; EC 2.7.7.7]
* DS830_03530: DNA polymerase III subunit alpha [K02337; EC 2.7.7.7]
* DS830_07465: DNA polymerase III subunit beta [K02338; EC 2.7.7.7]
* DS830_03660: DNA polymerase III subunit delta [K02340; EC 2.7.7.7]
* DS830_00945: hypothetical protein [K02341; EC 2.7.7.7]
* DS830_04385: exonuclease [K02342; EC 2.7.7.7]
* DS830_00905: DNA polymerase III subunit gamma/tau [K02343; EC 2.7.7.7]
* ssb (DS830_07435): single-strand DNA-binding protein [K03111]
* ruvA (DS830_01150): holliday junction DNA helicase RuvA [K03550]
* ruvB (DS830_01155): Holliday junction branch migration DNA helicase RuvB [K03551; EC 5.6.2.4]
* recA (DS830_04750): recombination protein RecA [K03553]
* recX (DS830_05075): regulatory protein [K03565]
* DS830_03750: ATP-dependent RecD-like DNA helicase [K03581; EC 3.1.11.5]
* recO (DS830_02680): DNA repair protein RecO (recombination protein O) [K03584]
* recF (DS830_07455): DNA replication and repair protein RecF [K03629]
* recN (DS830_02155): DNA repair protein RecN (Recombination protein N) [K03631]
* DS830_01660: ATP-dependent DNA helicase RecQ [K03654; EC 5.6.2.4]
* recG (DS830_02225): ATP-dependent DNA helicase RecG [K03655; EC 5.6.2.4]
* DS830_00175: ATP-dependent DNA helicase [K03657; EC 5.6.2.4]
* pcrA (DS830_05290): DNA helicase PcrA [K03657; EC 5.6.2.4]
* DS830_06260: ATP-dependent DNA helicase [K03657; EC 5.6.2.4]
* recU (DS830_03215): recombination protein U [K03700]
* DS830_02370: PolC-type DNA polymerase III [K03763; EC 2.7.7.7]
* DS830_02170: primosomal protein N' [K04066; EC 5.6.2.4]
* recR (DS830_00915): recombination protein RecR [K06187]
* recJ (DS830_02445): single-stranded-DNA-specific exonuclease [K07462; EC 3.1.-.-]
* dnaI (DS830_01845): primosomal protein DnaI [K11144]
* addA (DS830_03180): helicase-exonuclease AddAB subunit AddA [K16898; EC 5.6.2.4, 3.1.-.-]
* DS830_03175: hypothetical protein [K16899; EC 5.6.2.4, 3.1.-.-]

This pathway is Homologous recombination - Bombilactobacillus bombi.
KEGG pathway lbm03440
Class: Genetic Information Processing > Replication and repair
